Adenosylcobalamin biosynthesis in Burkholderia mayonis

Class: Cofactor biosynthesis. Proteins placed by automatic annotation (unreviewed entries).

Sub-pathway: cob(II)yrinate a,c-diamide from precorrin-2 (aerobic route)
Step 1 of 10: precorrin-2 C(20)-methyltransferase (EC 2.1.1.130). Genes: WS70_08270 (A0A1B4FDS6)
  precorrin-2 + S-adenosyl-L-methionine = precorrin-3A + S-adenosyl-L-homocysteine + H(+) [RHEA:16841]

Sub-pathway: cob(II)yrinate a,c-diamide from sirohydrochlorin (anaerobic route)
Step 6 of 10: cobalt-precorrin-5B (C(1))-methyltransferase (EC 2.1.1.195). Genes: cbiD (WS70_08290, A0A1B4FDY6)
  Co-precorrin-5B + S-adenosyl-L-methionine = Co-precorrin-6A + S-adenosyl-L-homocysteine [RHEA:26285]

Sub-pathway: adenosylcobalamin from cob(II)yrinate a,c-diamide
Step 2 of 7: corrinoid adenosyltransferase (EC 2.5.1.17). Genes: WS70_08210 (A0A1B4FDS1)
  2 cob(II)alamin + reduced [electron-transfer flavoprotein] + 2 ATP = 2 adenosylcob(III)alamin + 2 triphosphate + oxidized [electron-transfer flavoprotein] + 3 H(+) [RHEA:28671]
  2 cob(II)yrinate a,c diamide + reduced [electron-transfer flavoprotein] + 2 ATP = 2 adenosylcob(III)yrinate a,c-diamide + 2 triphosphate + oxidized [electron-transfer flavoprotein] + 3 H(+) [RHEA:11528]
Step 5 of 7: adenosylcobinamide-phosphate guanylyltransferase (EC 2.7.7.62); adenosylcobinamide kinase (EC 2.7.1.156). Genes: WS70_04880 (A0A1B4FC32)
  adenosylcob(III)inamide phosphate + GTP + H(+) = adenosylcob(III)inamide-GDP + diphosphate [RHEA:22712]
  adenosylcob(III)inamide + ATP = adenosylcob(III)inamide phosphate + ADP + H(+) [RHEA:15769]
  adenosylcob(III)inamide + GTP = adenosylcob(III)inamide phosphate + GDP + H(+) [RHEA:15765]
Step 7 of 7: adenosylcobinamide-GDP ribazoletransferase (EC 2.7.8.26). Genes: cobS (WS70_04855, A0A1B4FC68)
  alpha-ribazole + adenosylcob(III)inamide-GDP = adenosylcob(III)alamin + GMP + H(+) [RHEA:16049]
  alpha-ribazole 5'-phosphate + adenosylcob(III)inamide-GDP = adenosylcob(III)alamin 5'-phosphate + GMP + H(+) [RHEA:23560]

Not placed at a step:
Member: threonine-phosphate decarboxylase (EC 4.1.1.81). Genes: WS70_04870 (A0A1B4FC78)
  O-phospho-L-threonine + H(+) = (R)-1-aminopropan-2-yl phosphate + CO2 [RHEA:11492]
Other members. Genes: cobQ (WS70_04885, A0A1B4FC22), cobD (WS70_04875, A0A1B4FC52), WS70_08275 (A0A1B4FDM5), WS70_08295 (A0A1B4FDQ2), WS70_08285 (A0A1B4FDQ9), WS70_08265 (A0A1B4FDW3), WS70_08305 (A0A1B4FE47), cobD (WS70_12480, A0A1B4FFS1)
